Organism: Streptomyces alkaliphilus. Proteins placed by automatic annotation (unreviewed entries).

Other members. Genes: uppS (FNQ90_06205, A0A7W3TBF7), FNQ90_19090 (A0A7W3TG02), hpnD (FNQ90_24160, A0A7W3Y471)

Pathway: phytoene biosynthesis (carotenoid biosynthesis) in Streptomyces alkaliphilus.
